Nitrogen metabolism - Mycobacterium kansasii ATCC 12478
KEGG pathway mkn00910
Organism: Mycobacterium kansasii ATCC 12478 (Prokaryotes > Bacteria > Actinomycetota > Mycobacterium)
The steps and any description are KEGG's general ones. This genome's genes are matched to them by orthology.
Only part of this genome's gene assignments is listed here.
Class: Metabolism > Energy metabolism

Dissimilatory nitrate reduction, nitrate => ammonia (module M00530, complete in this genome):
1) Nitrate => Nitrite. Nitrite + Acceptor + H2O <=> Nitrate + Reduced acceptor (R00798, EC 1.7.99.-). Catalysed by nitrate reductase / nitrite oxidoreductase, alpha subunit: narZ (MKAN_07320), narZ (MKAN_19240); nitrate reductase / nitrite oxidoreductase, beta subunit: narY (MKAN_07315), narY (MKAN_19245); nitrate reductase gamma subunit: MKAN_07305, MKAN_19250. Alternatively: Nitrate + Hydroquinone <=> Nitrite + Quinone + H2O (R09497, EC 1.7.5.1). Catalysed by nitrate reductase / nitrite oxidoreductase, alpha subunit: narZ; nitrate reductase / nitrite oxidoreductase, beta subunit: narY; nitrate reductase gamma subunit: MKAN_07305, MKAN_19250.
2) Nitrite => Ammonia. Ammonia + 3 NAD+ + 2 H2O <=> Nitrite + 3 NADH + 3 H+ (R00787, EC 1.7.1.15). Catalysed by nitrite reductase (NADH) large subunit: MKAN_16830; nitrite reductase (NADH) small subunit: MKAN_16835.

Further reactions:
Nitric oxide => Nitrous oxide. 2 Nitric oxide + 2 Ferrocytochrome c + 2 H+ <=> Nitrous oxide + 2 Ferricytochrome c + H2O (R00294, EC 1.7.2.5). Catalysed by nitric oxide reductase subunit B: MKAN_22395.
Ammonia => L-Glutamine. ATP + L-Glutamate + Ammonia <=> ADP + Orthophosphate + L-Glutamine (R00253, EC 6.3.1.2). Catalysed by glutamine synthetase: MKAN_03060, MKAN_03080.
L-Glutamate <=> Ammonia. L-Glutamate + NAD+ + H2O <=> 2-Oxoglutarate + Ammonia + NADH + H+ (R00243, EC 1.4.1.2). Catalysed by glutamate dehydrogenase: MKAN_05530.
L-Glutamate <=> Ammonia. L-Glutamate + NADP+ + H2O <=> 2-Oxoglutarate + Ammonia + NADPH + H+ (R00248, EC 1.4.1.13). Catalysed by glutamate synthase (NADPH) large chain: MKAN_14440; glutamate synthase (NADPH) small chain: gltD (MKAN_14435).
L-Glutamine => L-Glutamate. 2 L-Glutamate + NADP+ <=> L-Glutamine + 2-Oxoglutarate + NADPH + H+ (R00114, EC 1.4.1.13). Catalysed by glutamate synthase (NADPH) large chain: MKAN_14440; glutamate synthase (NADPH) small chain: gltD.
CO2 => HCO3-. HCO3- + H+ <=> CO2 + H2O (R10092, EC 4.2.1.1). Catalysed by carbonic anhydrase: MKAN_06520, MKAN_12285, MKAN_12315, MKAN_18860, MKAN_21125.
HCO3- + Cyanate => Carbamate. Cyanate + H+ + HCO3- <=> CO2 + Carbamate (R03546, EC 4.2.1.104). Catalysed by cyanate lyase: MKAN_01600, MKAN_19285.
2-Nitropropane => Nitrite. Ethylnitronate + Oxygen + Reduced FMN <=> Acetaldehyde + Nitrite + FMN + H2O (R00025, EC 1.13.12.16). Catalysed by nitronate monooxygenase: MKAN_00920, MKAN_24965, MKAN_26000.
Formamide => Ammonia + Formate. Formamide + H2O <=> Formate + Ammonia (R00524, EC 3.5.1.49). Catalysed by formamidase: MKAN_27135.

Other genes on the map:
MKAN_04605: major facilitator transporter [K02575]

Modules complete in this genome:
Dissimilatory nitrate reduction, nitrate => ammonia (M00530)
